Organism: Streptomyces toyocaensis. Proteins placed by automatic annotation (unreviewed entries).

Sub-pathway: AMP from ADP
Step 1 of 1: adenylate kinase (EC 2.7.4.3). Genes: adk (BU52_06790, A0A081XX58)
  AMP + ATP = 2 ADP [RHEA:12973]

Sub-pathway: AMP from adenine
Step 1 of 1: adenine phosphoribosyltransferase (EC 2.4.2.7). Genes: apt (BU52_20945, A0A081XNM9)
  AMP + diphosphate = 5-phospho-alpha-D-ribose 1-diphosphate + adenine [RHEA:16609]

Pathway: AMP biosynthesis via salvage pathway (purine metabolism) in Streptomyces toyocaensis.
